Organism: Candidatus Nitrospira nitrosa. Proteins placed by automatic annotation (unreviewed entries).

Sub-pathway: UDP-N-acetyl-alpha-D-glucosamine from N-acetyl-alpha-D-glucosamine 1-phosphate
Step 1 of 1: UDP-N-acetylglucosamine diphosphorylase (EC 2.7.7.23); glucosamine-1-phosphate N-acetyltransferase (EC 2.3.1.157). Genes: glmU (COMA1_20055, A0A0S4LB52)
  N-acetyl-alpha-D-glucosamine 1-phosphate + UTP + H(+) = UDP-N-acetyl-alpha-D-glucosamine + diphosphate [RHEA:13509]
  alpha-D-glucosamine 1-phosphate + acetyl-CoA = N-acetyl-alpha-D-glucosamine 1-phosphate + CoA + H(+) [RHEA:13725]

Pathway: UDP-N-acetyl-alpha-D-glucosamine biosynthesis (nucleotide-sugar biosynthesis) in Candidatus Nitrospira nitrosa.
